Arginine and proline metabolism - Chlamydia trachomatis A2497
KEGG pathway cty00330
Organism: Chlamydia trachomatis A2497 (Prokaryotes > Bacteria > Chlamydiota > Chlamydia)
Genes are placed on KEGG's reference pathway by orthology. The organism may not use every step.
Class: Metabolism > Amino acid metabolism

## Reactions
* L-Arginine => Agmatine. L-Arginine <=> Agmatine + CO2 (R00566, EC 4.1.1.19). Catalysed by arginine decarboxylase: CTR_3711.
* L-erythro-4-Hydroxyglutamate => (4R)-4-Hydroxy-2-oxoglutarate. L-erythro-4-Hydroxyglutamate + 2-Oxoglutarate <=> (4R)-4-Hydroxy-2-oxoglutarate + L-Glutamate (R05052, EC 2.6.1.1). Catalysed by aspartate aminotransferase: aspC (CTR_6411).
